Citric Acid Cycle in Dictyoglomus turgidum DSM 6724
Subsystem of EMBL GEMs Dictyoglomus turgidum DSM 6724, a genome-scale metabolic model of Dictyoglomus turgidum DSM 6724. It holds 7 reactions and 7 genes.
The model file names no subsystems; reactions are grouped by the subsystem or pathway that their identifiers have in BiGG, VMH, KEGG or MetaCyc, so a group may be only a fragment of its pathway.

reaction | equation | compartment | EC | gene rule | PMID
ACONT: Aconitase | Citrate ⇌ Isocitrate | cytosol | 4.2.1.3 | YP_002353517.1 and YP_002353518.1 | -
ICDHyr: Isocitrate dehydrogenase (NADP) | Isocitrate + NADP+ ⇌ 2-Oxoglutarate + CO2 + NADPH | cytosol | 1.1.1.42 | YP_002352155.1 | -
AKGDb: Oxoglutarate dehydrogenase (dihydrolipoamide S-succinyltransferase) | CoA + S Succinyldihydrolipoamide → Succinyl-CoA + Dihydrolipoamide | cytosol | 2.3.1.61 | - | -
SUCOAS: Succinyl-CoA synthetase (ADP-forming) | ATP + CoA + Succinate ⇌ ADP + Phosphate + Succinyl-CoA | cytosol | 6.2.1.5 | - | -
FRD | FADH2 + Fumarate → FAD + Succinate | cytosol | 1.3.5.1 | - | -
FUM: Fumarase | Fumarate + H2O ⇌ L-Malate | cytosol | 4.2.1.2 | YP_002353228.1 and YP_002353229.1 | -
MDH: Malate dehydrogenase | L-Malate + NAD+ ⇌ H+ + NADH + Oxaloacetate | cytosol | 1.1.1.37 | YP_002352523.1 or YP_002352599.1 | -